Sphingolipid metabolism in Vespula pensylvanica

Class: Lipid metabolism. Proteins placed by automatic annotation (unreviewed entries).

Member. Genes: H0235_014675 (A0A834KFH2)
  sphinganine + octadecanoyl-CoA = N-(octadecanoyl)-sphinganine + CoA + H(+) [RHEA:36547]
Member. Genes: H0235_009593 (A0A834U8L6)
  UDP-alpha-D-xylose + an N-acylsphing-4-enine = a beta-D-xylosyl-(1<->1')-N-acylsphing-4-enine + UDP + H(+) [RHEA:70243]
  N-(9Z-octadecenoyl)-sphing-4-enine + UDP-alpha-D-xylose = beta-D-xylosyl-(1<->1')-N-(9Z-octadecenoyl)-sphing-4-enine + UDP + H(+) [RHEA:70247]
